Oleispira_sp__MAG_03__testmultiplegenomes_RAST_fbamodel_SEED_model (TheMEMOLab/SalmonMicrobialGenomeAtlas_SMGA): Fatty Acid Degradation
Organism: Oleispira sp.
12 reactions and 20 genes.
The model file names no subsystems; reactions are grouped by the subsystem or pathway that their identifiers have in BiGG, VMH, KEGG or MetaCyc, so a group may be only a fragment of its pathway.

reaction | equation | compartment | EC | gene rule | PMID
Acetyl-CoA:acetyl-CoA C-acetyltransferase | 2 Acetyl-CoA -> CoA + Acetoacetyl-CoA | cytosol_0 | 2.3.1.9 | (Oleispira_sp._MAG_03__testmultiplegenomes.RAST.CDS.1697 or Oleispira_sp._MAG_03__testmultiplegenomes.RAST.CDS.2269) or (Oleispira_sp._MAG_03__testmultiplegenomes.RAST.CDS.3464 or Oleispira_sp._MAG_03__testmultiplegenomes.RAST.CDS.2269 or Oleispira_sp._MAG_03__testmultiplegenomes.RAST.CDS.1923) | -
(S)-3-Hydroxybutanoyl-CoA:NAD+ oxidoreductase | NAD + (S)-3-Hydroxybutyryl-CoA <-> NADH + H+ + Acetoacetyl-CoA | cytosol_0 | 1.1.1.211, 1.1.1.35 | Oleispira_sp._MAG_03__testmultiplegenomes.RAST.CDS.3463 or (Oleispira_sp._MAG_03__testmultiplegenomes.RAST.CDS.3295 or Oleispira_sp._MAG_03__testmultiplegenomes.RAST.CDS.3463 or Oleispira_sp._MAG_03__testmultiplegenomes.RAST.CDS.537 or Oleispira_sp._MAG_03__testmultiplegenomes.RAST.CDS.1023 or Oleispira_sp._MAG_03__testmultiplegenomes.RAST.CDS.1088 or Oleispira_sp._MAG_03__testmultiplegenomes.RAST.CDS.1944 or Oleispira_sp._MAG_03__testmultiplegenomes.RAST.CDS.636) | -
(S)-3-Hydroxybutanoyl-CoA hydro-lyase | (S)-3-Hydroxybutyryl-CoA -> H2O + Crotonyl-CoA | cytosol_0 | 4.2.1.-, 4.2.1.17, 4.2.1.55 | Oleispira_sp._MAG_03__testmultiplegenomes.RAST.CDS.1088 or Oleispira_sp._MAG_03__testmultiplegenomes.RAST.CDS.537 or Oleispira_sp._MAG_03__testmultiplegenomes.RAST.CDS.1023 or Oleispira_sp._MAG_03__testmultiplegenomes.RAST.CDS.636 or Oleispira_sp._MAG_03__testmultiplegenomes.RAST.CDS.1944 or Oleispira_sp._MAG_03__testmultiplegenomes.RAST.CDS.3295 or Oleispira_sp._MAG_03__testmultiplegenomes.RAST.CDS.3463 | -
Butanoyl-CoA:oxygen 2-oxidoreductase | Crotonyl-CoA + FADH2 -> FAD + H+ + Butyryl-CoA | cytosol_0 | 1.3.3.6, 1.3.8.1, 1.3.99.- | (Oleispira_sp._MAG_03__testmultiplegenomes.RAST.CDS.1954 or Oleispira_sp._MAG_03__testmultiplegenomes.RAST.CDS.3005 or Oleispira_sp._MAG_03__testmultiplegenomes.RAST.CDS.3268 or Oleispira_sp._MAG_03__testmultiplegenomes.RAST.CDS.1343 or Oleispira_sp._MAG_03__testmultiplegenomes.RAST.CDS.2411 or Oleispira_sp._MAG_03__testmultiplegenomes.RAST.CDS.1961 or Oleispira_sp._MAG_03__testmultiplegenomes.RAST.CDS.1955) or Oleispira_sp._MAG_03__testmultiplegenomes.RAST.CDS.31 or Oleispira_sp._MAG_03__testmultiplegenomes.RAST.CDS.179 | -
Octanoyl-CoA:oxygen 2-oxidoreductase | FAD + H+ + Octanoyl-CoA <-> FADH2 + (2E)-Octenoyl-CoA | cytosol_0 | 1.3.3.6, 1.3.99.-, 1.3.99.13 | (Oleispira_sp._MAG_03__testmultiplegenomes.RAST.CDS.1961 or Oleispira_sp._MAG_03__testmultiplegenomes.RAST.CDS.1955 or Oleispira_sp._MAG_03__testmultiplegenomes.RAST.CDS.1954 or Oleispira_sp._MAG_03__testmultiplegenomes.RAST.CDS.3268 or Oleispira_sp._MAG_03__testmultiplegenomes.RAST.CDS.3005 or Oleispira_sp._MAG_03__testmultiplegenomes.RAST.CDS.1343 or Oleispira_sp._MAG_03__testmultiplegenomes.RAST.CDS.2411) or Oleispira_sp._MAG_03__testmultiplegenomes.RAST.CDS.179 | -
Lauroyl-CoA:(acceptor) 2,3-oxidoreductase | FAD + H+ + Lauroyl-CoA <-> FADH2 + (2E)-Dodecenoyl-CoA | cytosol_0 | 1.3.3.6, 1.3.99.-, 1.3.99.13 | (Oleispira_sp._MAG_03__testmultiplegenomes.RAST.CDS.1961 or Oleispira_sp._MAG_03__testmultiplegenomes.RAST.CDS.1955 or Oleispira_sp._MAG_03__testmultiplegenomes.RAST.CDS.1954 or Oleispira_sp._MAG_03__testmultiplegenomes.RAST.CDS.2411 or Oleispira_sp._MAG_03__testmultiplegenomes.RAST.CDS.1343 or Oleispira_sp._MAG_03__testmultiplegenomes.RAST.CDS.3268 or Oleispira_sp._MAG_03__testmultiplegenomes.RAST.CDS.3005) or Oleispira_sp._MAG_03__testmultiplegenomes.RAST.CDS.179 | -
Decanoyl-CoA:(acceptor) 2,3-oxidoreductase | FAD + H+ + Decanoyl-CoA <-> FADH2 + (2E)-Decenoyl-CoA | cytosol_0 | 1.3.3.6, 1.3.99.-, 1.3.99.13 | (Oleispira_sp._MAG_03__testmultiplegenomes.RAST.CDS.1954 or Oleispira_sp._MAG_03__testmultiplegenomes.RAST.CDS.2411 or Oleispira_sp._MAG_03__testmultiplegenomes.RAST.CDS.1343 or Oleispira_sp._MAG_03__testmultiplegenomes.RAST.CDS.3268 or Oleispira_sp._MAG_03__testmultiplegenomes.RAST.CDS.3005 or Oleispira_sp._MAG_03__testmultiplegenomes.RAST.CDS.1961 or Oleispira_sp._MAG_03__testmultiplegenomes.RAST.CDS.1955) or Oleispira_sp._MAG_03__testmultiplegenomes.RAST.CDS.179 | -
Glutaryl-CoA:(acceptor) 2,3-oxidoreductase (decarboxylating) | FAD + H+ + Glutaryl-CoA -> CO2 + Crotonyl-CoA + FADH2 | cytosol_0 | 1.3.99.7 | Oleispira_sp._MAG_03__testmultiplegenomes.RAST.CDS.1343 or Oleispira_sp._MAG_03__testmultiplegenomes.RAST.CDS.2411 or Oleispira_sp._MAG_03__testmultiplegenomes.RAST.CDS.3268 or Oleispira_sp._MAG_03__testmultiplegenomes.RAST.CDS.3005 or Oleispira_sp._MAG_03__testmultiplegenomes.RAST.CDS.1954 or Oleispira_sp._MAG_03__testmultiplegenomes.RAST.CDS.1955 or Oleispira_sp._MAG_03__testmultiplegenomes.RAST.CDS.1961 | -
Tetradecanoyl-CoA:(acceptor) 2,3-oxidoreductase | FAD + H+ + Myristoyl-CoA <-> FADH2 + (2E)-Tetradecenoyl-CoA | cytosol_0 | 1.3.3.6, 1.3.99.-, 1.3.99.13 | (Oleispira_sp._MAG_03__testmultiplegenomes.RAST.CDS.1955 or Oleispira_sp._MAG_03__testmultiplegenomes.RAST.CDS.1961 or Oleispira_sp._MAG_03__testmultiplegenomes.RAST.CDS.2411 or Oleispira_sp._MAG_03__testmultiplegenomes.RAST.CDS.1343 or Oleispira_sp._MAG_03__testmultiplegenomes.RAST.CDS.3268 or Oleispira_sp._MAG_03__testmultiplegenomes.RAST.CDS.3005 or Oleispira_sp._MAG_03__testmultiplegenomes.RAST.CDS.1954) or Oleispira_sp._MAG_03__testmultiplegenomes.RAST.CDS.179 | -
(S)-3-Hydroxybutanoyl-CoA 3-epimerase | (S)-3-Hydroxybutyryl-CoA <-> (R)-3-Hydroxybutanoyl-CoA | cytosol_0 | 5.1.2.3 | Oleispira_sp._MAG_03__testmultiplegenomes.RAST.CDS.3463 | -
Palmitoyl-CoA:oxygen 2-oxidoreductase | FAD + H+ + Palmitoyl-CoA <-> FADH2 + (2E)-Hexadecenoyl-CoA | cytosol_0 | 1.3.3.6, 1.3.8.9, 1.3.99.- | (Oleispira_sp._MAG_03__testmultiplegenomes.RAST.CDS.1954 or Oleispira_sp._MAG_03__testmultiplegenomes.RAST.CDS.3268 or Oleispira_sp._MAG_03__testmultiplegenomes.RAST.CDS.3005 or Oleispira_sp._MAG_03__testmultiplegenomes.RAST.CDS.2411 or Oleispira_sp._MAG_03__testmultiplegenomes.RAST.CDS.1343 or Oleispira_sp._MAG_03__testmultiplegenomes.RAST.CDS.1961 or Oleispira_sp._MAG_03__testmultiplegenomes.RAST.CDS.1955) or Oleispira_sp._MAG_03__testmultiplegenomes.RAST.CDS.179 | -
Hexanoyl-CoA:(acceptor) 2,3-oxidoreductase | FAD + H+ + Hexanoyl-CoA <-> FADH2 + (2E)-Hexenoyl-CoA | cytosol_0 | 1.3.3.6, 1.3.8.1, 1.3.99.- | (Oleispira_sp._MAG_03__testmultiplegenomes.RAST.CDS.1343 or Oleispira_sp._MAG_03__testmultiplegenomes.RAST.CDS.2411 or Oleispira_sp._MAG_03__testmultiplegenomes.RAST.CDS.3268 or Oleispira_sp._MAG_03__testmultiplegenomes.RAST.CDS.3005 or Oleispira_sp._MAG_03__testmultiplegenomes.RAST.CDS.1954 or Oleispira_sp._MAG_03__testmultiplegenomes.RAST.CDS.1955 or Oleispira_sp._MAG_03__testmultiplegenomes.RAST.CDS.1961) or Oleispira_sp._MAG_03__testmultiplegenomes.RAST.CDS.31 or Oleispira_sp._MAG_03__testmultiplegenomes.RAST.CDS.179 | -

Genes: Oleispira_sp._MAG_03__testmultiplegenomes.RAST.CDS.1697, Oleispira_sp._MAG_03__testmultiplegenomes.RAST.CDS.2269, Oleispira_sp._MAG_03__testmultiplegenomes.RAST.CDS.3464, Oleispira_sp._MAG_03__testmultiplegenomes.RAST.CDS.1923, Oleispira_sp._MAG_03__testmultiplegenomes.RAST.CDS.1088, Oleispira_sp._MAG_03__testmultiplegenomes.RAST.CDS.537, Oleispira_sp._MAG_03__testmultiplegenomes.RAST.CDS.1023, Oleispira_sp._MAG_03__testmultiplegenomes.RAST.CDS.636, Oleispira_sp._MAG_03__testmultiplegenomes.RAST.CDS.1944, Oleispira_sp._MAG_03__testmultiplegenomes.RAST.CDS.3295, Oleispira_sp._MAG_03__testmultiplegenomes.RAST.CDS.3463, Oleispira_sp._MAG_03__testmultiplegenomes.RAST.CDS.1961, Oleispira_sp._MAG_03__testmultiplegenomes.RAST.CDS.1955, Oleispira_sp._MAG_03__testmultiplegenomes.RAST.CDS.1954, Oleispira_sp._MAG_03__testmultiplegenomes.RAST.CDS.3268, Oleispira_sp._MAG_03__testmultiplegenomes.RAST.CDS.3005, Oleispira_sp._MAG_03__testmultiplegenomes.RAST.CDS.1343, Oleispira_sp._MAG_03__testmultiplegenomes.RAST.CDS.2411, Oleispira_sp._MAG_03__testmultiplegenomes.RAST.CDS.179, Oleispira_sp._MAG_03__testmultiplegenomes.RAST.CDS.31